Exopolysaccharide biosynthesis - Candidatus Electrothrix scaldis
KEGG pathway esd00543
Organism: Candidatus Electrothrix scaldis (Prokaryotes > Bacteria > Thermodesulfobacteriota > Electrothrix)
Derived from the reference map by orthology, which does not show that the pathway is active here.
Class: Metabolism > Glycan biosynthesis and metabolism

Extracellular polysaccharides or exopolysaccharides (EPS) are diverse macromolecules synthesized by microorganisms and secreted into the surrounding environment. Major parts of biofilms for bacterial communities are formed by exopolysaccharides, such as colonic acid, alginate, Psl polysaccharide, poly-N-acetyl-glucosamine and vibrio polysaccharide. Other examples of EPSs include amylovoran and stewartan in plant-pathogenic bacteria, as well as industrially used xanthan.

## Genes
* SD837_10575: MraY family glycosyltransferase [K02851; EC 2.7.8.33, 2.7.8.35]
* SD837_05240: MBOAT family O-acyltransferase [K19294]
* SD837_21460: MBOAT family O-acyltransferase [K19294]
* SD837_01260: serine acetyltransferase [K00640; EC 2.3.1.30]
